Riboflavin biosynthesis in Phaeobacter gallaeciensis

Class: Cofactor biosynthesis. Proteins placed by automatic annotation (unreviewed entries).

Sub-pathway: 2-hydroxy-3-oxobutyl phosphate from D-ribulose 5-phosphate
Step 1 of 1: 3,4-dihydroxy-2-butanone-4-phosphate synthase (EC 4.1.99.12). Genes: ribBA (JL2886_00908, A0A1B0ZNS1)
  D-ribulose 5-phosphate = (2S)-2-hydroxy-3-oxobutyl phosphate + formate + H(+) [RHEA:18457]

Sub-pathway: 5-amino-6-(D-ribitylamino)uracil from GTP
Step 1 of 4: GTP cyclohydrolase II (EC 3.5.4.25). Genes: ribA,RIB1 (JL2886_02079, A0A1B0ZS25)
  GTP + 4 H2O = 2,5-diamino-6-hydroxy-4-(5-phosphoribosylamino)-pyrimidine + formate + 2 phosphate + 3 H(+) [RHEA:23704]
Step 2 of 4: diaminohydroxyphosphoribosylaminopyrimidine deaminase (EC 3.5.4.26); 5-amino-6-(5-phosphoribosylamino)uracil reductase (EC 1.1.1.193). Genes: ribD (JL2886_00916, A0A1B0ZNW7)
  2,5-diamino-6-hydroxy-4-(5-phosphoribosylamino)-pyrimidine + H2O + H(+) = 5-amino-6-(5-phospho-D-ribosylamino)uracil + NH4(+) [RHEA:21868]
  5-amino-6-(5-phospho-D-ribitylamino)uracil + NADP(+) = 5-amino-6-(5-phospho-D-ribosylamino)uracil + NADPH + H(+) [RHEA:17845]

Sub-pathway: riboflavin from 2-hydroxy-3-oxobutyl phosphate and 5-amino-6-(D-ribitylamino)uracil
Step 1 of 2: 6,7-dimethyl-8-ribityllumazine synthase (EC 2.5.1.78). Genes: ribH,RIB4 (JL2886_00907, A0A1B0ZNY7), ribH,RIB4 (JL2886_02138, A0A1B0ZSE6)
  (2S)-2-hydroxy-3-oxobutyl phosphate + 5-amino-6-(D-ribitylamino)uracil = 6,7-dimethyl-8-(1-D-ribityl)lumazine + phosphate + 2 H2O + H(+) [RHEA:26152]
